Organism: Vagococcus coleopterorum. Proteins placed by automatic annotation (unreviewed entries).

Member: purine-nucleoside phosphorylase (EC 2.4.2.1). Genes: G7081_02070 (A0A6G8ALU6)
  a purine 2'-deoxy-D-ribonucleoside + phosphate = a purine nucleobase + 2-deoxy-alpha-D-ribose 1-phosphate [RHEA:36431]

Pathway: purine nucleoside salvage (purine metabolism) in Vagococcus coleopterorum.
